Organism: Methylobacterium oryzihabitans. Proteins placed by automatic annotation (unreviewed entries).

Sub-pathway: 2,5-dioxopentanoate from D-glucarate
Step 1 of 2: glucarate dehydratase (EC 4.2.1.40). Genes: gudD (EOE48_15025, A0A3S2W9P3)
  D-glucarate = 5-dehydro-4-deoxy-D-glucarate + H2O [RHEA:14573]
Step 2 of 2: 5-dehydro-4-deoxyglucarate dehydratase (EC 4.2.1.41). Genes: kdgD (EOE48_15040, A0A3S2XKS0)
  5-dehydro-4-deoxy-D-glucarate + H(+) = 2,5-dioxopentanoate + CO2 + H2O [RHEA:24608]

Pathway: D-glucarate degradation (carbohydrate acid metabolism) in Methylobacterium oryzihabitans.
